L-methionine biosynthesis via salvage pathway in Pseudoxanthomonas wuyuanensis

Class: Amino-acid biosynthesis. Proteins placed by automatic annotation (unreviewed entries).

Sub-pathway: L-methionine from S-methyl-5-thio-alpha-D-ribose 1-phosphate
Step 1 of 6: S-methyl-5-thioribose-1-phosphate isomerase (EC 5.3.1.23). Genes: mtnA (SAMN06296416_101466, A0A286CXK1)
  5-(methylsulfanyl)-alpha-D-ribose 1-phosphate = 5-(methylsulfanyl)-D-ribulose 1-phosphate [RHEA:19989]
  5-deoxy-alpha-D-ribose 1-phosphate = 5-deoxy-D-ribulose 1-phosphate [RHEA:61296]
Step 2 of 6: methylthioribulose 1-phosphate dehydratase (EC 4.2.1.109). Genes: mtnB (SAMN06296416_101263, A0A286CWA8)
  5-(methylsulfanyl)-D-ribulose 1-phosphate = 5-methylsulfanyl-2,3-dioxopentyl phosphate + H2O [RHEA:15549]
Step 3 of 6: acireductone synthase (EC 3.1.3.77). Genes: mtnC (SAMN06296416_101261, A0A286CWD2)
  5-methylsulfanyl-2,3-dioxopentyl phosphate + H2O = 1,2-dihydroxy-5-(methylsulfanyl)pent-1-en-3-one + phosphate [RHEA:21700]
Step 5 of 6: acireductone dioxygenase (Ni(2+)-requiring) (EC 1.13.11.53); acireductone dioxygenase (Fe(2+)-requiring) (EC 1.13.11.54). Genes: mtnD (SAMN06296416_101262, A0A286CWB0)
  1,2-dihydroxy-5-(methylsulfanyl)pent-1-en-3-one + O2 = 3-(methylsulfanyl)propanoate + CO + formate + 2 H(+) [RHEA:14161]
  1,2-dihydroxy-5-(methylsulfanyl)pent-1-en-3-one + O2 = 4-methylsulfanyl-2-oxobutanoate + formate + 2 H(+) [RHEA:24504]
